Acetoin degradation in Pseudarthrobacter siccitolerans

Class: Ketone degradation. Proteins placed by automatic annotation (unreviewed entries).

Other members. Genes: hdac11 (ARTSIC4J27_733, A0A024GYD8)
